Pyruvate metabolism in Enterococcus hermanniensis DSM 17122
Subsystem of EMBL GEMs Enterococcus hermanniensis DSM 17122, a genome-scale metabolic model of Enterococcus hermanniensis DSM 17122. It holds 8 reactions and 9 genes.
The model file names no subsystems; reactions are grouped by the subsystem or pathway that their identifiers have in BiGG, VMH, KEGG or MetaCyc, so a group may be only a fragment of its pathway.

reaction | equation | compartment | EC | gene rule | PMID
Acetate kinase | Acetate + ATP <-> Acetyl phosphate + ADP | cytosol | 2.7.2.15 | WP_071857626.1 | -
Phosphotransacetylase | Acetyl-CoA + Phosphate <-> Acetyl phosphate + CoA | cytosol | 2.3.1.8 | WP_071858568.1 | -
Aldose reductase (acetol) | Acetol + H+ + NADPH -> (S)-Propane-1,2-diol + NADP+ | cytosol | - | - | -
D-Lactaldehyde NAD+ oxidoreductase (glutathione-formylating) | Reduced glutathione + D-Lactaldehyde + NAD+ <-> H+ + (R)-S-Lactoylglutathione + NADH | cytosol | - | WP_071857422.1 | -
Pyruvate formate lyase | CoA + Pyruvate -> Acetyl-CoA + Formate | cytosol | 2.3.1.54 | WP_071857062.1 or (WP_071857061.1 and WP_071857062.1) or (WP_071857336.1 and WP_071857338.1) | -
Acetaldehyde dehydrogenase (acetylating) | Acetaldehyde + CoA + NAD+ <-> Acetyl-CoA + H+ + NADH | cytosol | 1.2.1.10 | WP_071857817.1 | -
Alcohol dehydrogenase  reverse rxn  acetaldehyde   ethanol | Acetaldehyde + H+ + NADH -> Ethanol + NAD+ | cytosol | 1.1.1.71 | WP_071858558.1 | -
Alcohol dehydrogenase (ethanol) | Ethanol + NAD+ <-> Acetaldehyde + H+ + NADH | cytosol | 1.1.1.71 | WP_071857422.1 | -

Genes: WP_071857817.1, WP_071857626.1, WP_071858558.1, WP_071857422.1, WP_071857062.1, WP_071857061.1, WP_071857336.1, WP_071857338.1, WP_071858568.1